Pathway: Amino sugar and nucleotide sugar metabolism - Rhodoblastus sp. SSC7
KEGG pathway rhj00520
Organism: Rhodoblastus sp. SSC7 (Prokaryotes > Bacteria > Alphaproteobacteria > Rhodoblastus)
Projected from a reference pathway through KEGG orthologs, so not all of it need apply to this organism.
Only part of this genome's gene assignments is listed here.
Class: Metabolism > Glycan biosynthesis and metabolism

UDP-Glc biosynthesis, Glc => UDP-Glc (module M00549, complete in this genome):
1) alpha-D-Glucose => alpha-D-Glucose 6-phosphate. ATP + alpha-D-Glucose <=> ADP + alpha-D-Glucose 6-phosphate (R01786, EC 2.7.1.2). Catalysed by glucokinase: HZY79_02515.
2) alpha-D-Glucose 6-phosphate <=> D-Glucose 1-phosphate. D-Glucose 1-phosphate <=> alpha-D-Glucose 6-phosphate (R00959, EC 5.4.2.2). Catalysed by phosphoglucomutase: HZY79_09590.
3) D-Glucose 1-phosphate <=> UDP-glucose. UTP + D-Glucose 1-phosphate <=> Diphosphate + UDP-glucose (R00289, EC 2.7.7.9). Catalysed by UTP--glucose-1-phosphate uridylyltransferase: HZY79_07740.

UDP-MurNAc biosynthesis, Fru-6P => UDP-MurNAc (module M00995, partly present):
1) D-Fructose 6-phosphate => D-Glucosamine 6-phosphate. Reaction R00768.
2) D-Glucosamine 6-phosphate <=> alpha-D-Glucosamine 1-phosphate. alpha-D-Glucosamine 1-phosphate <=> D-Glucosamine 6-phosphate (R02060, EC 5.4.2.10). Catalysed by phosphoglucosamine mutase: HZY79_07905.
3) alpha-D-Glucosamine 1-phosphate => N-Acetyl-alpha-D-glucosamine 1-phosphate. Reaction R05332.
4) N-Acetyl-alpha-D-glucosamine 1-phosphate => UDP-N-acetyl-alpha-D-glucosamine. Reaction R00416.
5) UDP-N-acetyl-alpha-D-glucosamine => UDP-N-acetyl-3-(1-carboxyvinyl)-D-glucosamine. Phosphoenolpyruvate + UDP-N-acetyl-alpha-D-glucosamine <=> UDP-N-acetyl-3-(1-carboxyvinyl)-D-glucosamine + Orthophosphate (R00660, EC 2.5.1.7). Catalysed by UDP-N-acetylglucosamine 1-carboxyvinyltransferase: murA (HZY79_03085).
6) UDP-N-acetyl-3-(1-carboxyvinyl)-D-glucosamine => UDP-N-acetylmuramate. UDP-N-acetylmuramate + NAD+ <=> UDP-N-acetyl-3-(1-carboxyvinyl)-D-glucosamine + NADH + H+ (R03191, EC 1.3.1.98). Catalysed by UDP-N-acetylmuramate dehydrogenase: murB (HZY79_10485). Alternatively: UDP-N-acetylmuramate + NADP+ <=> UDP-N-acetyl-3-(1-carboxyvinyl)-D-glucosamine + NADPH + H+ (R03192, EC 1.3.1.98). Catalysed by UDP-N-acetylmuramate dehydrogenase: murB.

Further reactions:
- 1,6-Anhydro-N-acetyl-beta-muramate => N-Acetylmuramic acid 6-phosphate. ATP + 1,6-Anhydro-N-acetyl-beta-muramate + H2O <=> ADP + N-Acetylmuramic acid 6-phosphate (R12755, EC 2.7.1.170). Catalysed by anhydro-N-acetylmuramic acid kinase: HZY79_00870.
- D-Mannose 6-phosphate <=> D-Mannose 1-phosphate (R01818, EC 5.4.2.8). Catalysed by phosphomannomutase: HZY79_05625.
- UDP-glucose <=> UDP-alpha-D-galactose (R00291, EC 5.1.3.2). Catalysed by UDP-glucose 4-epimerase: galE (HZY79_07745).
- D-Glucosamine 6-phosphate => D-Fructose 6-phosphate. D-Glucosamine 6-phosphate + H2O <=> D-Fructose 6-phosphate + Ammonia (R00765, EC 3.5.99.6). Catalysed by glucosamine-6-phosphate deaminase: HZY79_05455.
- N-Acetyl-D-glucosamine 6-phosphate => D-Glucosamine 6-phosphate. N-Acetyl-D-glucosamine 6-phosphate + H2O <=> D-Glucosamine 6-phosphate + Acetate (R02059, EC 3.5.1.25). Catalysed by N-acetylglucosamine-6-phosphate deacetylase: HZY79_05460.
- Chitobiose => N-Acetyl-D-glucosamine. Chitobiose + H2O <=> 2 N-Acetyl-D-glucosamine (R00022, EC 3.2.1.52). Catalysed by beta-N-acetylhexosaminidase: nagZ (HZY79_13045).
- alpha-D-Glucose 6-phosphate <=> beta-D-Fructose 6-phosphate (R02740, EC 5.3.1.9). Catalysed by glucose-6-phosphate isomerase: pgi (HZY79_00065).
- alpha-D-Glucose 6-phosphate <=> D-Fructose 6-phosphate (R13199, EC 5.3.1.9). Catalysed by glucose-6-phosphate isomerase: pgi.
- D-Glucose 1-phosphate <=> ADP-glucose. ATP + D-Glucose 1-phosphate <=> Diphosphate + ADP-glucose (R00948, EC 2.7.7.27). Catalysed by glucose-1-phosphate adenylyltransferase: glgC (HZY79_09600).
- D-Mannose => D-Mannose 6-phosphate. Protein N(pi)-phospho-L-histidine + D-Mannose <=> Protein histidine + D-Mannose 6-phosphate (R02630, EC 2.7.1.191). Catalysed by mannose PTS system EIIA component: HZY79_01490.
- D-Fructose => D-Fructose 6-phosphate. ATP + D-Fructose <=> ADP + D-Fructose 6-phosphate (R00760, EC 2.7.1.4). Catalysed by fructokinase: HZY79_07775.

Modules complete in this genome:
- UDP-Glc biosynthesis, Glc => UDP-Glc (M00549)
